CMP-3-deoxy-D-manno-octulosonate biosynthesis in Acidovorax soli

Class: Nucleotide-sugar biosynthesis. Proteins placed by automatic annotation (unreviewed entries).

Sub-pathway: CMP-3-deoxy-D-manno-octulosonate from 3-deoxy-D-manno-octulosonate and CTP
Step 1 of 1: 3-deoxy-manno-octulosonate cytidylyltransferase (EC 2.7.7.38). Genes: kdsB (SAMN05421875_11466, A0A1H4BH40), kdsB (HNP48_001016, A0A7X0PB53)
  3-deoxy-alpha-D-manno-oct-2-ulosonate + CTP = CMP-3-deoxy-beta-D-manno-octulosonate + diphosphate [RHEA:23448]
